# Porphyrin metabolism - Athalassotoga saccharophila
KEGG pathway asac00860
Organism: Athalassotoga saccharophila (Prokaryotes > Bacteria > Thermotogota > Athalassotoga)
Genes are placed on KEGG's reference pathway by orthology. The organism may not use every step.
Class: Metabolism > Metabolism of cofactors and vitamins

[Cobalamin biosynthesis, cobyrinate a,c-diamide => cobalamin (module M00122, partly present)]
(1) Cob(II)yrinate a,c diamide => Adenosyl cobyrinate a,c diamide. 2 ATP + 2 Cob(II)yrinate a,c diamide + [Reduced NADPH---hemoprotein reductase] <=> 2 Triphosphate + 2 Adenosyl cobyrinate a,c diamide + [Oxidized NADPH---hemoprotein reductase] (R12184, EC 2.5.1.17). Catalysed by cob(I)alamin adenosyltransferase: ATHSA_1491; cob(I)alamin adenosyltransferase: ATHSA_0896.
(2) Adenosyl cobyrinate a,c diamide => Adenosyl cobyrinate hexaamide. Adenosyl cobyrinate a,c diamide + 4 L-Glutamine + 4 ATP + 4 H2O <=> Adenosyl cobyrinate hexaamide + 4 L-Glutamate + 4 Orthophosphate + 4 ADP (R05225, EC 6.3.5.10). Catalysed by adenosylcobyric acid synthase: ATHSA_0895.
(3) Adenosyl cobyrinate hexaamide => Adenosyl cobinamide. ATP + Adenosyl cobyrinate hexaamide + (R)-1-Aminopropan-2-ol <=> ADP + Orthophosphate + Adenosyl cobinamide (R07302, EC 6.3.1.10). Catalysed by adenosylcobinamide-phosphate synthase: ATHSA_0894.
(4) Adenosyl cobinamide => Adenosyl cobinamide phosphate. Adenosyl cobinamide + ATP <=> Adenosyl cobinamide phosphate + ADP (R05221, EC 2.7.1.156). Catalysed by adenosylcobinamide kinase / adenosylcobinamide-phosphate guanylyltransferase: ATHSA_0892. Alternatively: Adenosyl cobinamide + GTP <=> Adenosyl cobinamide phosphate + GDP (R06558, EC 2.7.1.156). Catalysed by adenosylcobinamide kinase / adenosylcobinamide-phosphate guanylyltransferase: ATHSA_0892.
* Alternative to steps 3-4: Adenosyl cobyrinate hexaamide => Adenosyl cobinamide phosphate. Adenosyl cobyrinate hexaamide + D-1-Aminopropan-2-ol O-phosphate + ATP <=> Adenosyl cobinamide phosphate + ADP + Orthophosphate (R06529, EC 6.3.1.10). Catalysed by adenosylcobinamide-phosphate synthase: ATHSA_0894.
(5) Adenosyl cobinamide phosphate => Adenosine-GDP-cobinamide. Adenosyl cobinamide phosphate + GTP <=> Adenosine-GDP-cobinamide + Diphosphate (R05222, EC 2.7.7.62). Catalysed by adenosylcobinamide kinase / adenosylcobinamide-phosphate guanylyltransferase: ATHSA_0892.
(6) New starting compound: Dimethylbenzimidazole => N1-(5-Phospho-alpha-D-ribosyl)-5,6-dimethylbenzimidazole. Reaction R04148. No gene is listed for this step.
(7) N1-(5-Phospho-alpha-D-ribosyl)-5,6-dimethylbenzimidazole => alpha-Ribazole. Reaction R04594. No gene is listed for this step.
(8) Adenosine-GDP-cobinamide + alpha-Ribazole => Cobamide coenzyme. Cobamide coenzyme + GMP <=> Adenosine-GDP-cobinamide + alpha-Ribazole (R05223, EC 2.7.8.26). Catalysed by adenosylcobinamide-GDP ribazoletransferase: ATHSA_0891.

[Further reactions]
* Cob(I)yrinate a,c diamide => Adenosyl cobyrinate a,c diamide. Cob(I)yrinate a,c diamide + ATP <=> Adenosyl cobyrinate a,c diamide + Triphosphate (R05220, EC 2.5.1.17). Catalysed by cob(I)alamin adenosyltransferase: ATHSA_1491; cob(I)alamin adenosyltransferase: ATHSA_0896.
* Bilirubin beta-diglucuronide => D-Urobilinogen. Bilirubin beta-diglucuronide + 2 H2O + 3 Reduced acceptor <=> D-Urobilinogen + 2 D-Glucuronate + 3 Acceptor (R04979, EC 3.2.1.31). Catalysed by beta-glucuronidase: ATHSA_0701.
* Cob(I)alamin => Cobamide coenzyme. ATP + Cob(I)alamin <=> Triphosphate + Cobamide coenzyme (R01492, EC 2.5.1.17). Catalysed by cob(I)alamin adenosyltransferase: ATHSA_1491; cob(I)alamin adenosyltransferase: ATHSA_0896.
* Cobinamide => Adenosyl cobinamide. ATP + Cobinamide <=> Triphosphate + Adenosyl cobinamide (R07268, EC 2.5.1.17). Catalysed by cob(I)alamin adenosyltransferase: ATHSA_1491; cob(I)alamin adenosyltransferase: ATHSA_0896.
